A KEGG organism pathway
Organism: Rhizobium esperanzae (Prokaryotes > Bacteria > Alphaproteobacteria > Rhizobium)
Derived from the reference map by orthology, which does not show that the pathway is active here.

[Reaction sequence 1 (genes listed for only part of it)]
1. D-Erythrose 4-phosphate <=> 4-Phospho-D-erythronate. Reaction R01825. No gene is listed for this step.
2. 4-Phospho-D-erythronate <=> 2-Oxo-3-hydroxy-4-phosphobutanoate. Reaction R04210. No gene is listed for this step.
3. 2-Oxo-3-hydroxy-4-phosphobutanoate <=> O-Phospho-4-hydroxy-L-threonine. O-Phospho-4-hydroxy-L-threonine + 2-Oxoglutarate <=> 2-Oxo-3-hydroxy-4-phosphobutanoate + L-Glutamate (R05085, EC 2.6.1.52). Catalysed by phosphoserine aminotransferase: serC (AMJ99_CH03724).
4. O-Phospho-4-hydroxy-L-threonine => 2-Amino-3-oxo-4-phosphonooxybutyrate. O-Phospho-4-hydroxy-L-threonine + NAD+ <=> 2-Amino-3-oxo-4-phosphonooxybutyrate + NADH + H+ (R05681, EC 1.1.1.262). Catalysed by 4-hydroxythreonine-4-phosphate dehydrogenase: pdxA-1 (AMJ99_CH01577).
5. 2-Amino-3-oxo-4-phosphonooxybutyrate => 3-Amino-2-oxopropyl phosphate. 2-Amino-3-oxo-4-phosphonooxybutyrate <=> 3-Amino-2-oxopropyl phosphate + CO2 (R07406, EC 1.1.1.262). Catalysed by 4-hydroxythreonine-4-phosphate dehydrogenase: pdxA-1.
6. 3-Amino-2-oxopropyl phosphate => Pyridoxine phosphate. 3-Amino-2-oxopropyl phosphate + 1-Deoxy-D-xylulose 5-phosphate <=> Pyridoxine phosphate + Orthophosphate + 2 H2O (R05838, EC 2.6.99.2). Catalysed by pyridoxine 5-phosphate synthase: pdxJ (AMJ99_CH02930).
7. Pyridoxine phosphate => Pyridoxal phosphate. Pyridoxine phosphate + Oxygen <=> Hydrogen peroxide + Pyridoxal phosphate (R00278, EC 1.4.3.5). Catalysed by pyridoxamine 5'-phosphate oxidase: AMJ99_PD00011, AMJ99_CH03397, pdxH (AMJ99_CH00959).

[Further reactions]
O-Phospho-4-hydroxy-L-threonine => 4-Hydroxy-L-threonine. O-Phospho-4-hydroxy-L-threonine + H2O <=> 4-Hydroxy-L-threonine + Orthophosphate (R05086, EC 4.2.3.1). Catalysed by threonine synthase: thrC (AMJ99_CH00998).
Pyridoxine <=> Pyridoxal. Pyridoxine + NADP+ <=> Pyridoxal + NADPH + H+ (R01708, EC 1.1.1.65). Catalysed by pyridoxine 4-dehydrogenase: AMJ99_PA00271, AMJ99_CH00465.
Pyridoxal => Pyridoxal phosphate. ATP + Pyridoxal <=> ADP + Pyridoxal phosphate (R00174, EC 2.7.1.35). Catalysed by pyridoxine kinase: pdxY (AMJ99_CH04387).
Pyridoxine <=> Pyridoxal. Pyridoxine + Oxygen <=> Pyridoxal + Hydrogen peroxide (R01711, EC 1.4.3.5). Catalysed by pyridoxamine 5'-phosphate oxidase: AMJ99_PD00011, AMJ99_CH03397, pdxH.
Pyridoxine => Pyridoxine phosphate. ATP + Pyridoxine <=> ADP + Pyridoxine phosphate (R01909, EC 2.7.1.35). Catalysed by pyridoxine kinase: pdxY.
Pyridoxamine phosphate => Pyridoxal phosphate. Pyridoxamine phosphate + H2O + Oxygen <=> Pyridoxal phosphate + Ammonia + Hydrogen peroxide (R00277, EC 1.4.3.5). Catalysed by pyridoxamine 5'-phosphate oxidase: AMJ99_PD00011, AMJ99_CH03397, pdxH.
Pyridoxamine <=> Pyridoxal. Pyridoxamine + H2O + Oxygen <=> Pyridoxal + Ammonia + Hydrogen peroxide (R01710, EC 1.4.3.5). Catalysed by pyridoxamine 5'-phosphate oxidase: AMJ99_PD00011, AMJ99_CH03397, pdxH.
Pyridoxamine => Pyridoxamine phosphate. ATP + Pyridoxamine <=> ADP + Pyridoxamine phosphate (R02493, EC 2.7.1.35). Catalysed by pyridoxine kinase: pdxY.

The pathway described above: Vitamin B6 metabolism - Rhizobium esperanzae
KEGG pathway rez00750
Class: Metabolism > Metabolism of cofactors and vitamins
